1-deoxy-D-xylulose 5-phosphate biosynthesis in Eubacterium uniforme

Class: Metabolic intermediate biosynthesis. Proteins placed by automatic annotation (unreviewed entries).

Sub-pathway: 1-deoxy-D-xylulose 5-phosphate from D-glyceraldehyde 3-phosphate and pyruvate
Step 1 of 1: 1-deoxy-D-xylulose-5-phosphate synthase (EC 2.2.1.7). Genes: dxs (SAMN02745111_00172, A0A1T4V555)
  D-glyceraldehyde 3-phosphate + pyruvate + H(+) = 1-deoxy-D-xylulose 5-phosphate + CO2 [RHEA:12605]
